Organism: Homo sapiens

Components:
1. KIAA1217 (Sickle tail protein homolog, UniProt Q5T5P2)
2. TRIB2 (Tribbles homolog 2, UniProt Q92519)

hu.MAP: huMAP3_14660.1
Evidence: machine learning method evidence used in automatic assertion (ECO:0008004)

Complex: Predicted complex KIAA1217-TRIB2
Complex Portal accession: CPX-12386